3,4-dihydroxybenzoate biosynthesis in Actinoplanes derwentensis

Class: Aromatic compound metabolism. Proteins placed by automatic annotation (unreviewed entries).

Sub-pathway: 3,4-dihydroxybenzoate from 3-dehydroquinate
Step 2 of 2: 3-dehydroshikimate dehydratase (EC 4.2.1.118). Genes: SAMN04489716_8382 (A0A1H2D6R9)
  3-dehydroshikimate = 3,4-dihydroxybenzoate + H2O [RHEA:24848]
